A KEGG organism pathway
Organism: Pseudooceanicola antarcticus S2H3
Projected from a reference pathway through KEGG orthologs, so not all of it need apply to this organism.
Only part of this genome's gene assignments is listed here.

Reactions:
Sulfate <=> Adenylyl sulfate. ATP + Sulfate <=> Diphosphate + Adenylyl sulfate (R00529, EC 2.7.7.4). Catalysed by sulfate adenylyltransferase subunit 2: cysD (PspS2H3_28930).

This pathway is Sulfur metabolism - Pseudooceanicola antarcticus S2H3.
KEGG pathway panf00920
Class: Metabolism > Energy metabolism
